D-tagatose 6-phosphate degradation in Clostridium homopropionicum DSM 5847

Class: Carbohydrate metabolism. Proteins placed by automatic annotation (unreviewed entries).

Sub-pathway: D-glyceraldehyde 3-phosphate and glycerone phosphate from D-tagatose 6-phosphate
Step 1 of 2: tagatose-6-phosphate kinase (EC 2.7.1.144). Genes: lacC (CLHOM_35540, A0A0L6Z5J2)
  D-tagatofuranose 6-phosphate + ATP = D-tagatofuranose 1,6-bisphosphate + ADP + H(+) [RHEA:12420]
